A KEGG organism pathway
Organism: Cyclobacterium amurskyense (Prokaryotes > Bacteria > Bacteroidota > Cyclobacterium)
The steps and any description are KEGG's general ones. This genome's genes are matched to them by orthology.
Only part of this genome's gene assignments is listed here.

Reactions:
  Sulfatide => Galactosylceramide. Sulfatide + H2O <=> Galactosylceramide + Sulfate (R04856, EC 3.1.6.8). Catalysed by arylsulfatase A: CA2015_2860, CA2015_3269, CA2015_3578, CA2015_3580, CA2015_4150.
  Lactosylceramide sulfate => Lactosylceramide. Lactosylceramide sulfate + H2O <=> Lactosylceramide + Sulfate (R12961, EC 3.1.6.8). Catalysed by arylsulfatase A: CA2015_2860, CA2015_3269, CA2015_3578, CA2015_3580, CA2015_4150.
  Gangliotriaosylceramide-II3 sulfate => Lactosylceramide sulfate. Gangliotriaosylceramide-II3 sulfate + H2O <=> Lactosylceramide sulfate + N-Acetyl-D-galactosamine (R12963, EC 3.2.1.52). Catalysed by hexosaminidase: CA2015_4934.
  GM4 => Galactosylceramide. Galactosylceramide + N-Acetylneuraminate <=> GM4 + H2O (R04018, EC 3.2.1.18). Catalysed by sialidase-1: CA2015_4257.
  Globoside => alpha-D-Galactosyl-(1->4)-beta-D-galactosyl-(1->4)-beta-D-glucosyl-(1<->1)-ceramide. alpha-D-Galactosyl-(1->4)-beta-D-galactosyl-(1->4)-beta-D-glucosyl-(1<->1)-ceramide + N-Acetyl-D-galactosamine <=> Globoside + H2O (R04184, EC 3.2.1.52). Catalysed by hexosaminidase: CA2015_4934.
  N-Acetyl-D-galactosaminyl-(N-acetylneuraminyl)-D-galactosyl-D-glucosylceramide => GM3. N-Acetyl-D-galactosaminyl-(N-acetylneuraminyl)-D-galactosyl-D-glucosylceramide + H2O <=> GM3 + N-Acetyl-D-galactosamine (R04586, EC 3.2.1.52). Catalysed by hexosaminidase: CA2015_4934.
  GM3 => Lactosylceramide. Lactosylceramide + N-Acetylneuraminate <=> GM3 + H2O (R03491, EC 3.2.1.18). Catalysed by sialidase-1: CA2015_4257.
  GA2 => Lactosylceramide. GA2 + H2O <=> Lactosylceramide + N-Acetyl-D-galactosamine (R03492, EC 3.2.1.52). Catalysed by hexosaminidase: CA2015_4934.

The pathway described above: Sphingolipid metabolism - Cyclobacterium amurskyense
KEGG pathway camu00600
Class: Metabolism > Lipid metabolism
